Target: PCBP3
Organism: Homo sapiens
Evidence: text mining, prediction, high-throughput screens or automatic expansion of pathway diagrams; not curated as such by hand
Identifier: P57721
Protein name: Poly(rC)-binding protein 3

Text-mined or predicted regulation:
TFCP2 (Alpha-globin transcription factor CP2) induces transcription of PCBP3 [ExTRI; PMID 18453338]
Transcription factors without a cited paper, each regulates transcription of PCBP3: ATF4, BMAL1, CBX2, CLOCK, HIF1A, HSF1, MAFG, NFE2L1, NFKB1, NR2F1, POU4F2, REST, SETDB1, STAT3, TFAP2A, TP63, TWIST1, XBP1, ZNF143 [ReMap, DoRothEA confidence D]; CEBPA, CTCF, EGR1, ESR1, ETS1, FOS, FOXA1, GATA3, HNF4A, PRDM14, RUNX1, STAT1, TAL1 [PAZAR, DoRothEA confidence D]; FOXP1 [HOCOMOCO, PAZAR, DoRothEA confidence C]; KLF9 [HOCOMOCO, ReMap, DoRothEA confidence C]; SOX2 [JASPAR, PAZAR, DoRothEA confidence C]; TFAP2C, TP53 [PAZAR, ReMap, DoRothEA confidence B]